L-threonine biosynthesis in [Actinobacillus] rossii

Class: Amino-acid biosynthesis. Proteins placed by automatic annotation (unreviewed entries).

Sub-pathway: L-threonine from L-aspartate
Step 1 of 5: aspartate kinase (EC 2.7.2.4). Genes: lysC (NCTC10801_02583, A0A380U3S0)
  L-aspartate + ATP = 4-phospho-L-aspartate + ADP [RHEA:23776]
Step 1 of 5: aspartate kinase (EC 2.7.2.4); homoserine dehydrogenase (EC 1.1.1.3). Genes: thrA (NCTC10801_01248, A0A380TSS8)
  L-aspartate + ATP = 4-phospho-L-aspartate + ADP [RHEA:23776]
  L-homoserine + NAD(+) = L-aspartate 4-semialdehyde + NADH + H(+) [RHEA:15757]
  L-homoserine + NADP(+) = L-aspartate 4-semialdehyde + NADPH + H(+) [RHEA:15761]
Step 2 of 5: aspartate-semialdehyde dehydrogenase (EC 1.2.1.11). Genes: asd (NCTC10801_00548, A0A380TML3)
  L-aspartate 4-semialdehyde + phosphate + NADP(+) = 4-phospho-L-aspartate + NADPH + H(+) [RHEA:24284]
Step 4 of 5: homoserine kinase (EC 2.7.1.39). Genes: thrB (NCTC10801_01249, A0A380TRK2)
  L-homoserine + ATP = O-phospho-L-homoserine + ADP + H(+) [RHEA:13985]
Step 5 of 5: threonine synthase (EC 4.2.3.1). Genes: thrC (NCTC10801_01250, A0A380TSV4)
  O-phospho-L-homoserine + H2O = L-threonine + phosphate [RHEA:10840]
